Isopentenyl diphosphate biosynthesis via DXP pathway in Miscanthus lutarioriparius

Class: Isoprenoid biosynthesis. Proteins placed by automatic annotation (unreviewed entries).

Sub-pathway: isopentenyl diphosphate from 1-deoxy-D-xylulose 5-phosphate
Step 1 of 6: 1-deoxy-D-xylulose-5-phosphate reductoisomerase (EC 1.1.1.267). Genes: NCGR_LOCUS22061 (A0A811P1F4), NCGR_LOCUS26237 (A0A811PEJ6)
  2-C-methyl-D-erythritol 4-phosphate + NADP(+) = 1-deoxy-D-xylulose 5-phosphate + NADPH + H(+) [RHEA:13717]
Step 4 of 6: 2-C-methyl-D-erythritol 2,4-cyclodiphosphate synthase (EC 4.6.1.12). Genes: NCGR_LOCUS28303 (A0A811PF41), NCGR_LOCUS33743 (A0A811PUA8)
  4-CDP-2-C-methyl-D-erythritol 2-phosphate = 2-C-methyl-D-erythritol 2,4-cyclic diphosphate + CMP [RHEA:23864]

Not placed at a step:
Other members. Genes: NCGR_LOCUS19491 (A0A811NU10)
